Organism: Mycobacterium florentinum. Proteins placed by automatic annotation (unreviewed entries).

Member: mycobacterial beta-ketoacyl-[acyl carrier protein] synthase III (EC 2.3.1.301). Genes: fabH (AWC05_24770, A0A1X1U7Q4)
  dodecanoyl-CoA + malonyl-[ACP] + H(+) = 3-oxotetradecanoyl-[ACP] + CO2 + CoA [RHEA:43640]
Other members. Genes: AWC05_06095 (A0A1X1TU56), AWC05_03575 (A0A1X1TW20), AWC05_03595 (A0A1X1TW39), acpP (AWC05_00710, A0A1X1U0N0)

Pathway: fatty acid biosynthesis (lipid metabolism) in Mycobacterium florentinum.
